Organism: Loigolactobacillus rennini DSM 20253. Proteins placed by automatic annotation (unreviewed entries).

Sub-pathway: 2-hydroxy-3-oxobutyl phosphate from D-ribulose 5-phosphate
Step 1 of 1: 3,4-dihydroxy-2-butanone-4-phosphate synthase (EC 4.1.99.12); GTP cyclohydrolase II (EC 3.5.4.25). Genes: ribA (FC24_GL001286, A0A0R2D3F5)
  D-ribulose 5-phosphate = (2S)-2-hydroxy-3-oxobutyl phosphate + formate + H(+) [RHEA:18457]
  GTP + 4 H2O = 2,5-diamino-6-hydroxy-4-(5-phosphoribosylamino)-pyrimidine + formate + 2 phosphate + 3 H(+) [RHEA:23704]

Sub-pathway: 5-amino-6-(D-ribitylamino)uracil from GTP
Step 2 of 4: diaminohydroxyphosphoribosylaminopyrimidine deaminase (EC 3.5.4.26); 5-amino-6-(5-phosphoribosylamino)uracil reductase (EC 1.1.1.193). Genes: FC24_GL001284 (A0A0R2D2Q1)
  2,5-diamino-6-hydroxy-4-(5-phosphoribosylamino)-pyrimidine + H2O + H(+) = 5-amino-6-(5-phospho-D-ribosylamino)uracil + NH4(+) [RHEA:21868]
  5-amino-6-(5-phospho-D-ribitylamino)uracil + NADP(+) = 5-amino-6-(5-phospho-D-ribosylamino)uracil + NADPH + H(+) [RHEA:17845]

Sub-pathway: riboflavin from 2-hydroxy-3-oxobutyl phosphate and 5-amino-6-(D-ribitylamino)uracil
Step 1 of 2: 6,7-dimethyl-8-ribityllumazine synthase (EC 2.5.1.78). Genes: ribH (FC24_GL001287, A0A0R2D4W1)
  (2S)-2-hydroxy-3-oxobutyl phosphate + 5-amino-6-(D-ribitylamino)uracil = 6,7-dimethyl-8-(1-D-ribityl)lumazine + phosphate + 2 H2O + H(+) [RHEA:26152]

Pathway: riboflavin biosynthesis (cofactor biosynthesis) in Loigolactobacillus rennini DSM 20253.
